Pathway: beta-Alanine metabolism - Eleginops maclovinus (Patagonian blennie)
KEGG pathway emac00410
Organism: Eleginops maclovinus (Patagonian blennie) (Eukaryotes > Animals > Fishes > other Teleostei)
The steps and any description are KEGG's general ones. This genome's genes are matched to them by orthology.
Class: Metabolism > Metabolism of other amino acids

[Pyrimidine degradation, uracil => beta-alanine, thymine => 3-aminoisobutanoate (module M00046, complete in this genome)]
1. Uracil <=> 5,6-Dihydrouracil. 5,6-Dihydrouracil + NADP+ <=> Uracil + NADPH + H+ (R00978, EC 1.3.1.2). Catalysed by dihydropyrimidine dehydrogenase (NADP+): dpydb (134866102).
2. 5,6-Dihydrouracil <=> 3-Ureidopropionate. 5,6-Dihydrouracil + H2O <=> 3-Ureidopropionate (R02269, EC 3.5.2.2). Catalysed by dihydropyrimidinase: dpys (134861368).
3. 3-Ureidopropionate <=> beta-Alanine. 3-Ureidopropionate + H2O <=> beta-Alanine + CO2 + Ammonia (R00905, EC 3.5.1.6). Catalysed by beta-ureidopropionase: upb1 (134873813).
4. New starting compound: Thymine => (R)-5,6-Dihydrothymine. (R)-5,6-Dihydrothymine + NADP+ <=> Thymine + NADPH + H+ (R01415, EC 1.3.1.2). Catalysed by dihydropyrimidine dehydrogenase (NADP+): dpydb.
5. (R)-5,6-Dihydrothymine => (R)-3-Ureidoisobutyrate. (R)-5,6-Dihydrothymine + H2O <=> (R)-3-Ureidoisobutyrate (R03055, EC 3.5.2.2). Catalysed by dihydropyrimidinase: dpys.
6. (R)-3-Ureidoisobutyrate => (R)-3-Amino-2-methylpropanoate. (R)-3-Ureidoisobutyrate + H2O <=> (R)-3-Amino-2-methylpropanoate + CO2 + Ammonia (R04666, EC 3.5.1.6). Catalysed by beta-ureidopropionase: upb1.

[Malonate semialdehyde pathway, propanoyl-CoA => acetyl-CoA (module M00013, partly present)]
1. Propanoyl-CoA <=> Propenoyl-CoA. Electron-transferring flavoprotein + Propanoyl-CoA <=> Reduced electron-transferring flavoprotein + Propenoyl-CoA (R04432, EC 1.3.8.1). Catalysed by butyryl-CoA dehydrogenase: acads (134868700). Alternatively: Propanoyl-CoA + Oxygen <=> Propenoyl-CoA + Hydrogen peroxide (R12356, EC 1.3.3.6). Catalysed by acyl-CoA oxidase: acox1 (134864382), acox3 (134875980).
2. Propenoyl-CoA <=> 3-Hydroxypropionyl-CoA. 3-Hydroxypropionyl-CoA <=> Propenoyl-CoA + H2O (R03045, EC 4.2.1.17). Catalysed by enoyl-CoA hydratase: echs1 (134858507); enoyl-CoA hydratase / 3-hydroxyacyl-CoA dehydrogenase / 3,2-trans-enoyl-CoA isomerase: ehhadh (134866818); enoyl-CoA hydratase / long-chain 3-hydroxyacyl-CoA dehydrogenase: hadhab (134881425).
3. 3-Hydroxypropionyl-CoA <=> 3-Hydroxypropanoate. 3-Hydroxypropanoate + CoA <=> 3-Hydroxypropionyl-CoA + H2O (R03158, EC 3.1.2.4). Catalysed by 3-hydroxyisobutyryl-CoA hydrolase: hibch (134867767).
4. 3-Hydroxypropanoate <=> 3-Oxopropanoate. Reaction R01608. No gene is listed for this step.
5. 3-Oxopropanoate => Acetyl-CoA. 3-Oxopropanoate + CoA + NAD+ <=> Acetyl-CoA + CO2 + NADH + H+ (R00705, EC 1.2.1.18, 1.2.1.27). Catalysed by malonate-semialdehyde dehydrogenase (acetylating) / methylmalonate-semialdehyde dehydrogenase: aldh6a1 (134881950), 134877101. Alternatively: 3-Oxopropanoate + CoA + NADP+ <=> Acetyl-CoA + CO2 + NADPH + H+ (R00706, EC 1.2.1.18). Catalysed by malonate-semialdehyde dehydrogenase (acetylating) / methylmalonate-semialdehyde dehydrogenase: aldh6a1, 134877101.

[Further reactions]
  beta-Alanine <=> 3-Oxopropanoate. beta-Alanine + 2-Oxoglutarate <=> 3-Oxopropanoate + L-Glutamate (R00908, EC 2.6.1.19). Catalysed by 4-aminobutyrate aminotransferase / (S)-3-amino-2-methylpropionate transaminase: abat (134877910).
  Carnosine => beta-Alanine + L-Histidine. Carnosine + H2O <=> beta-Alanine + L-Histidine (R01166, EC 3.4.13.18). Catalysed by cytosolic nonspecific dipeptidase: cndp2 (134875101).
  L-Aspartate => beta-Alanine. L-Aspartate <=> beta-Alanine + CO2 (R00489, EC 4.1.1.11, 4.1.1.15). Catalysed by glutamate decarboxylase: gad2 (134858028), gad3 (134865809), 134866454, 134867492; sulfinoalanine decarboxylase / aspartate 1-decarboxylase: csad (134866523).
  Malonyl-CoA => Acetyl-CoA. Malonyl-CoA <=> Acetyl-CoA + CO2 (R00233, EC 4.1.1.9). Catalysed by malonyl-CoA decarboxylase: mlycd (134877776).
  Spermine => Spermidine + 3-Aminopropanal. Spermine + Oxygen + H2O <=> Spermidine + 3-Aminopropanal + Hydrogen peroxide (R09076, EC 1.5.3.16). Catalysed by spermine oxidase: smox (134864888).
  3-Aminopropanal => beta-Alanine. 3-Aminopropanal + NAD+ + H2O <=> beta-Alanine + NADH + H+ (R00904, EC 1.2.1.3, 1.2.1.5). Catalysed by aldehyde dehydrogenase (NAD+): 134861855, aldh3a2b (134871898), aldh16a1 (134878080), 134879716, 134880366; aldehyde dehydrogenase (NAD(P)+): aldh3b1 (134878723), aldh3b4 (134873911); aldehyde dehydrogenase family 9 member A1: aldh9a1a.1 (134869107), aldh9a1b (134866593); aldehyde dehydrogenase family 7 member A1: aldh7a1 (134869431).
  4-Aminobutyraldehyde => 4-Aminobutanoate. 4-Aminobutyraldehyde + NAD+ + H2O <=> 4-Aminobutanoate + NADH + H+ (R02549, EC 1.2.1.3). Catalysed by aldehyde dehydrogenase (NAD+): 134861855, aldh3a2b, aldh16a1, 134879716, 134880366; aldehyde dehydrogenase family 9 member A1: aldh9a1a.1, aldh9a1b; aldehyde dehydrogenase family 7 member A1: aldh7a1.
  1,3-Diaminopropane => 3-Aminopropanal. 1,3-Diaminopropane + Oxygen + H2O <=> 3-Aminopropanal + Ammonia + Hydrogen peroxide (R03139, EC 1.4.3.21). Catalysed by primary-amine oxidase: 134877978, aoc2 (134878341).

[Compounds on the reference map, across all species]
Acetyl-CoA; L-Aspartate; Malonyl-CoA; beta-Alanine; Propanoyl-CoA; Uracil; L-Histidine; 3-Oxopropanoate; Spermidine; 4-Aminobutanoate; Malonate; Carnosine; 5,6-Dihydrouracil; 4-Aminobutyraldehyde; Spermine; Propynoate; Pantothenate; Propenoyl-CoA; 1,3-Diaminopropane; 3-Hydroxypropanoate; N-Acetyl-beta-alanine; beta-Alanyl-N(pi)-methyl-L-histidine; beta-Alanyl-CoA; 3-Ureidopropionate; D-4'-Phosphopantothenate; Quinolinate; beta-Alanyl-L-arginine; beta-Alanyl-L-lysine; 3-Aminopropanal; 3-Hydroxypropionyl-CoA; beta-Nitropropanoate; 3-Aminopropiononitrile

[Modules complete in this genome]
  Pyrimidine degradation, uracil => beta-alanine, thymine => 3-aminoisobutanoate (M00046)

[Related pathways]
  Fatty acid biosynthesis; Pyrimidine metabolism; Alanine, aspartate and glutamate metabolism; Arginine and proline metabolism; Propanoate metabolism; Pantothenate and CoA biosynthesis
